EMBL GEMs Atopobacter phocae ATCC BAA 285: Folate Metabolism
Organism: Atopobacter phocae ATCC BAA 285
5 reactions and 4 genes.
The model file names no subsystems; reactions are grouped by the subsystem or pathway that their identifiers have in BiGG, VMH, KEGG or MetaCyc, so a group may be only a fragment of its pathway.

- 7,8-Dihydrofolate + Nicotinamide adenine dinucleotide phosphate <-> Nicotinamide adenine dinucleotide phosphate - reduced + Folate in the cytosol. Dihydrofolate reductase, encoded by WP_084030280.1.
- ATP + Formate + 5,6,7,8-Tetrahydrofolate -> 10-Formyltetrahydrofolate + ADP + Phosphate in the cytosol. Formate-tetrahydrofolate ligase (EC 6.3.4.3), encoded by WP_025728661.1 or WP_025729504.1.
- H2O + 5,10-Methenyltetrahydrofolate <-> 10-Formyltetrahydrofolate + H+ in the cytosol. Methenyltetrahydrofolate cyclohydrolase (EC 3.5.4.9), encoded by WP_025728661.1 or WP_025729506.1.
- 5,10-Methylenetetrahydrofolate + Nicotinamide adenine dinucleotide phosphate <-> 5,10-Methenyltetrahydrofolate + Nicotinamide adenine dinucleotide phosphate - reduced in the cytosol. Methylenetetrahydrofolate dehydrogenase (NADP) (EC 1.5.1.5), encoded by WP_025728661.1.
- 5,10-Methylenetetrahydrofolate + Nicotinamide adenine dinucleotide -> 5,10-Methenyltetrahydrofolate + Nicotinamide adenine dinucleotide - reduced in the cytosol. Methylenetetrahydrofolate dehydrogenase  NAD (EC 1.5.1.15), no gene assigned.